Organism: Providencia rustigianii DSM 4541. Proteins placed by automatic annotation (unreviewed entries).

Sub-pathway: dimethylallyl diphosphate from (2E)-4-hydroxy-3-methylbutenyl diphosphate
Step 1 of 1: 4-hydroxy-3-methylbut-2-enyl diphosphate reductase (EC 1.17.7.4). Genes: ispH (PROVRUST_07838, D1P6N6)
  isopentenyl diphosphate + 2 oxidized [2Fe-2S]-[ferredoxin] + H2O = (2E)-4-hydroxy-3-methylbut-2-enyl diphosphate + 2 reduced [2Fe-2S]-[ferredoxin] + 2 H(+) [RHEA:24488]
  dimethylallyl diphosphate + 2 oxidized [2Fe-2S]-[ferredoxin] + H2O = (2E)-4-hydroxy-3-methylbut-2-enyl diphosphate + 2 reduced [2Fe-2S]-[ferredoxin] + 2 H(+) [RHEA:24825]

Sub-pathway: dimethylallyl diphosphate from isopentenyl diphosphate
Step 1 of 1: isopentenyl-diphosphate Delta-isomerase (EC 5.3.3.2). Genes: idi (PROVRUST_07926, D1P6K2)
  isopentenyl diphosphate = dimethylallyl diphosphate [RHEA:23284]

Pathway: dimethylallyl diphosphate biosynthesis (isoprenoid biosynthesis) in Providencia rustigianii DSM 4541.
